Pathway: Glutathione metabolism - Anaerocolumna sedimenticola
KEGG pathway anr00480
Organism: Anaerocolumna sedimenticola (Prokaryotes > Bacteria > Clostridia > Anaerocolumna)
Genes are placed on KEGG's reference pathway by orthology. The organism may not use every step.
Class: Metabolism > Metabolism of other amino acids

[Reactions]
- Glutathione => Glutathione disulfide. Hydrogen peroxide + 2 Glutathione <=> Glutathione disulfide + 2 H2O (R00274, EC 1.11.1.9). Catalysed by glutathione peroxidase: Ana3638_13825.
- Cys-Gly => Glycine + L-Cysteine. Cys-Gly + H2O <=> L-Cysteine + Glycine (R00899, EC 3.4.11.1). Catalysed by leucyl aminopeptidase: Ana3638_11450.
- R-S-Cysteinylglycine => S-Substituted L-cysteine + Glycine. R-S-Cysteinylglycine + H2O <=> S-Substituted L-cysteine + Glycine (R04951, EC 3.4.11.1). Catalysed by leucyl aminopeptidase: Ana3638_11450.
- Putrescine => Spermidine. S-Adenosylmethioninamine + Putrescine <=> 5'-Methylthioadenosine + Spermidine (R01920, EC 2.5.1.16). Catalysed by spermidine synthase: speE (Ana3638_15090).
- Cadaverine => Aminopropylcadaverine. S-Adenosylmethioninamine + Cadaverine <=> 5'-Methylthioadenosine + Aminopropylcadaverine (R08359, EC 2.5.1.16). Catalysed by spermidine synthase: speE.
